KBase model GCF_000023945.1: Transport
Organism: Halorhabdus utahensis DSM 12940
37 reactions and 24 genes.
The model file names no subsystems; reactions are grouped by the subsystem or pathway that their identifiers have in BiGG, VMH, KEGG or MetaCyc, so a group may be only a fragment of its pathway.

- H2O [cytosol] + ATP [cytosol] + Pb [cytosol] → ADP [cytosol] + Phosphate [cytosol] + H+ [cytosol] + Pb [extracellular space]. Lead (Pb+2) ABC transporter, encoded by HUTA_RS08555.
- H2O [cytosol] + ATP [cytosol] + L-alanylglycine [extracellular space] → ADP [cytosol] + Phosphate [cytosol] + H+ [cytosol] + L-alanylglycine [cytosol]. oligopeptide-transporting ATPase (EC 3.6.3.23, 3.A.1.5.-), encoded by HUTA_RS06070.
- H2O [cytosol] + ATP [cytosol] + ala-L-Thr-L [extracellular space] → ADP [cytosol] + Phosphate [cytosol] + H+ [cytosol] + ala-L-Thr-L [cytosol]. Dipeptide transport via ABC system (ala-thr) (EC 3.A.1.5.-), encoded by HUTA_RS06070.
- PPi [cytosol] + H+ [cytosol] → PPi [extracellular space] + H+ [extracellular space]. phosphate ABC transporter permease protein, encoded by HUTA_RS11395 and HUTA_RS05065 and HUTA_RS07550.
- H2O [cytosol] + ATP [cytosol] + ala-L-glu-L [extracellular space] → ADP [cytosol] + Phosphate [cytosol] + H+ [cytosol] + ala-L-glu-L [cytosol]. Dipeptide transport via ABC system (ala-glu) (EC 3.A.1.5.-), encoded by HUTA_RS06070.
- H2O [cytosol] + ATP [cytosol] + Cys-Gly [extracellular space] → ADP [cytosol] + Phosphate [cytosol] + H+ [cytosol] + Cys-Gly [cytosol]. oligopeptide-transporting ATPase (EC 3.6.3.23, 3.A.1.5.-), encoded by HUTA_RS06070.
- NH3 [extracellular space] ⇌ NH3 [cytosol]. Ammonia transport via diffusion, encoded by HUTA_RS06630 and HUTA_RS06645.
- H2O [cytosol] + ATP [cytosol] + Gly-Met [extracellular space] → ADP [cytosol] + Phosphate [cytosol] + H+ [cytosol] + Gly-Met [cytosol]. oligopeptide-transporting ATPase (EC 3.6.3.23, 3.A.1.5.-), encoded by HUTA_RS06070.
- 0.5 O2 [cytosol] + 2.5 H+ [cytosol] + Ubiquinol-8 [cytosol] → H2O [cytosol] + 2.5 H+ [extracellular space] + Ubiquinone-8 [cytosol]. cytochrome oxidase bo3 (ubiquinol-8: 2.5 protons), encoded by (HUTA_RS06885 and HUTA_RS06890) or sdhC or (HUTA_RS00110 and HUTA_RS02845 and HUTA_RS00105).
- H2O [cytosol] + ATP [cytosol] + ala-L-asp-L [extracellular space] → ADP [cytosol] + Phosphate [cytosol] + H+ [cytosol] + ala-L-asp-L [cytosol]. oligopeptide-transporting ATPase (EC 3.6.3.23, 3.A.1.5.-), encoded by HUTA_RS06070.
- H2O [cytosol] + ATP [cytosol] + Gly-Phe [extracellular space] → ADP [cytosol] + Phosphate [cytosol] + H+ [cytosol] + Gly-Phe [cytosol]. Gly-Phe ABC transporters (EC 3.A.1.5.-), encoded by HUTA_RS06070.
- H2O [cytosol] + ATP [cytosol] + Gly-Cys [extracellular space] → ADP [cytosol] + Phosphate [cytosol] + H+ [cytosol] + Gly-Cys [cytosol]. Gly-Cys ABC transporters (EC 3.A.1.5.-), encoded by HUTA_RS06070.
- H2O [cytosol] + ATP [cytosol] + Gly-Gln [extracellular space] → ADP [cytosol] + Phosphate [cytosol] + H+ [cytosol] + Gly-Gln [cytosol]. oligopeptide-transporting ATPase (EC 3.6.3.23, 3.A.1.5.-), encoded by HUTA_RS06070.
- H2O [cytosol] + ATP [cytosol] + Vitamin B12r [extracellular space] → ADP [cytosol] + Phosphate [cytosol] + H+ [cytosol] + Vitamin B12r [cytosol]. ATP phosphohydrolase (vitamin B12-importing) (EC 3.6.3.33), encoded by HUTA_RS08900 and btuC and HUTA_RS09590 and HUTA_RS12230 and HUTA_RS12240.
- Phosphate [cytosol] + H+ [cytosol] → Phosphate [extracellular space] + H+ [extracellular space]. Inorganic phosphate transporter (EC 2.A.20.-.-), encoded by HUTA_RS11395 and HUTA_RS05065 and HUTA_RS07550.
- H2O [cytosol] + ATP [cytosol] + Gly-Tyr [extracellular space] → ADP [cytosol] + Phosphate [cytosol] + H+ [cytosol] + Gly-Tyr [cytosol]. Gly-Try ABC transporters (EC 3.A.1.5.-), encoded by HUTA_RS06070.
- Co2+ [cytosol] ⇌ Co2+ [extracellular space]. cobalt transport in/out via permease (no H+), encoded by corA.
- H2O [cytosol] + ATP [cytosol] + Ala-Leu [extracellular space] → ADP [cytosol] + Phosphate [cytosol] + H+ [cytosol] + Ala-Leu [cytosol]. oligopeptide-transporting ATPase (EC 3.6.3.23, 3.A.1.5.-), encoded by HUTA_RS06070.
- H2O [cytosol] + ATP [cytosol] + gly-asp-L [extracellular space] → ADP [cytosol] + Phosphate [cytosol] + H+ [cytosol] + gly-asp-L [cytosol]. oligopeptide-transporting ATPase (EC 3.6.3.23), encoded by HUTA_RS06070.
- H+ [extracellular space] + HYXN [extracellular space] ⇌ H+ [cytosol] + HYXN [cytosol]. Hypoxanthine ion-coupled transport, encoded by HUTA_RS08715.
- H2O [cytosol] + ATP [cytosol] + gly-pro-L [extracellular space] → ADP [cytosol] + Phosphate [cytosol] + H+ [cytosol] + gly-pro-L [cytosol]. Dipeptide transport via ABC system (gly-pro-L) (EC 3.A.1.5.-), encoded by HUTA_RS06070.
- 0.5 O2 [cytosol] + 6 H+ [cytosol] + 2 Cytochrome c2+ [cytosol] ⇌ H2O [cytosol] + 4 H+ [extracellular space] + 2 Cytochrome c3+ [cytosol]. cytochrome-c oxidase (H+/e- = 2) (EC 1.9.3.1), encoded by coxB and ctaD and HUTA_RS01475.
- H2O [cytosol] + ATP [cytosol] + Gly-Leu [extracellular space] → ADP [cytosol] + Phosphate [cytosol] + H+ [cytosol] + Gly-Leu [cytosol]. Gly-Leu ABC transporters (EC 3.A.1.5.-), encoded by HUTA_RS06070.
- O2 [extracellular space] ⇌ O2 [cytosol]. O2 transport via diffusion, no gene assigned.
- H2O [cytosol] + ATP [cytosol] + Vitamin B12 [extracellular space] → ADP [cytosol] + Phosphate [cytosol] + H+ [cytosol] + Vitamin B12 [cytosol]. Vitamin ABC transport, encoded by HUTA_RS08900 and btuC and HUTA_RS09590 and HUTA_RS12230 and HUTA_RS12240.
- H+ [extracellular space] + Choline [extracellular space] ⇌ H+ [cytosol] + Choline [cytosol]. choline transport via proton symport, encoded by HUTA_RS10175.
- H2O [cytosol] + ATP [cytosol] + gly-glu-L [extracellular space] → ADP [cytosol] + Phosphate [cytosol] + H+ [cytosol] + gly-glu-L [cytosol]. Dipeptide transport via ABC system (gly-glu), encoded by HUTA_RS06070.
- H2O [cytosol] + ATP [cytosol] + Ala-Gln [extracellular space] → ADP [cytosol] + Phosphate [cytosol] + H+ [cytosol] + Ala-Gln [cytosol]. oligopeptide-transporting ATPase (EC 3.6.3.23, 3.A.1.5.-), encoded by HUTA_RS06070.
- H2O [cytosol] + ATP [cytosol] + met-L-ala-L [extracellular space] → ADP [cytosol] + Phosphate [cytosol] + H+ [cytosol] + met-L-ala-L [cytosol]. Dipeptide transport via ABC system (met-ala) (EC 3.A.1.5.-), encoded by HUTA_RS06070.
- H2O [cytosol] + ATP [cytosol] + gly-asn-L [extracellular space] → ADP [cytosol] + Phosphate [cytosol] + H+ [cytosol] + gly-asn-L [cytosol]. Dipeptide transport via ABC system (gly-asn) (EC 3.A.1.5.-), encoded by HUTA_RS06070.
- H2O [cytosol] + ATP [cytosol] + Ala-His [extracellular space] → ADP [cytosol] + Phosphate [cytosol] + H+ [cytosol] + Ala-His [cytosol]. oligopeptide-transporting ATPase (EC 3.6.3.23, 3.A.1.5.-), encoded by HUTA_RS06070.
- CO2 [extracellular space] ⇌ CO2 [cytosol]. CO2 transporter via diffusion, no gene assigned.
- Cl- [extracellular space] → Cl- [cytosol]. chlorideion transport out via diffusion, no gene assigned.
- H2O [cytosol] + ATP [cytosol] + Cu2+ [extracellular space] → ADP [cytosol] + Phosphate [cytosol] + Cu2+ [cytosol] + H+ [cytosol]. Copper transport via ABC system, encoded by HUTA_RS08555.
- H2O [cytosol] + ATP [cytosol] + Cu2+ [cytosol] → ADP [cytosol] + Phosphate [cytosol] + Cu2+ [extracellular space] + H+ [cytosol]. Copper-transporting ATPase (EC 3.6.3.-, 3.6.3.4, 3.A.3.-.-), encoded by HUTA_RS08555.
- H2O [cytosol] + ATP [cytosol] + Mg [extracellular space] → ADP [cytosol] + Phosphate [cytosol] + H+ [cytosol] + Mg [cytosol]. Mg2+-importing ATPase (EC 3.6.3.2, 7.2.2.m), no gene assigned.
- Mg [cytosol] ⇌ Mg [extracellular space]. magnesium transport in/out via permease (no H+) (EC 1.A.35.-.-), encoded by corA.